A KEGG organism pathway
Organism: Pseudomonas viridiflava (Prokaryotes > Bacteria > other Gammaproteobacteria > Pseudomonas)
Genes are placed on KEGG's reference pathway by orthology. The organism may not use every step.
Only part of this genome's gene assignments is listed here.

## Reactions
Formamide => Ammonia. Formamide + H2O <=> Formate + Ammonia (R00524, EC 3.5.1.49). Catalysed by formamidase: fmdA (CFBP1590__3594), amiF (CFBP1590__4587).
alpha-Aminopropiononitrile => Alanine. alpha-Aminopropiononitrile + 2 H2O <=> Alanine + Ammonia (R03542, EC 3.5.5.1). Catalysed by nitrilase: CFBP1590__2893.
gamma-Amino-gamma-cyanobutanoate => Glutamate. gamma-Amino-gamma-cyanobutanoate + 2 H2O <=> Glutamate + Ammonia (R01887, EC 3.5.5.1). Catalysed by nitrilase: CFBP1590__2893.
L-Asparagine => L-Aspartate. L-Asparagine + H2O <=> L-Aspartate + Ammonia (R00485, EC 3.5.1.1). Catalysed by L-asparaginase: CFBP1590__5369.
3-Cyano-L-alanine => gamma-Glutamyl-beta-cyanoalanine. 3-Cyano-L-alanine + L-Glutamate <=> gamma-Glutamyl-beta-cyanoalanine + H2O (R03970, EC 2.3.2.2). Catalysed by gamma-glutamyltranspeptidase / glutathione hydrolase: ggt (CFBP1590_0954).
3-Aminopropiononitrile => gamma-Glutamyl-beta-aminopropiononitrile. 3-Aminopropiononitrile + L-Glutamate <=> gamma-Glutamyl-beta-aminopropiononitrile + H2O (R03971, EC 2.3.2.2). Catalysed by gamma-glutamyltranspeptidase / glutathione hydrolase: ggt.
Dhurrin => (S)-4-Hydroxymandelonitrile. Dhurrin + H2O <=> (S)-4-Hydroxymandelonitrile + beta-D-Glucose (R10035, EC 3.2.1.21). Catalysed by beta-glucosidase: bglX (CFBP1590__1281), CFBP1590__1731, CFBP1590__2370, CFBP1590__3220.
Glycine <=> L-Serine. 5,10-Methylenetetrahydrofolate + Glycine + H2O <=> Tetrahydrofolate + L-Serine (R00945, EC 2.1.2.1). Catalysed by glycine hydroxymethyltransferase: glyA2 (CFBP1590_0528), glyA1 (CFBP1590_0995).
Prunasin => Mandelonitrile. Prunasin + H2O <=> Mandelonitrile + D-Glucose (R02558, EC 3.2.1.21). Catalysed by beta-glucosidase: bglX, CFBP1590__1731, CFBP1590__2370, CFBP1590__3220.
Amygdalin => Prunasin. Prunasin + D-Glucose <=> Amygdalin + H2O (R02985, EC 3.2.1.21). Catalysed by beta-glucosidase: bglX, CFBP1590__1731, CFBP1590__2370, CFBP1590__3220.
Lotaustralin => (2R)-2-Hydroxy-2-methylbutanenitrile. Lotaustralin + H2O <=> (2R)-2-Hydroxy-2-methylbutanenitrile + beta-D-Glucose (R10039, EC 3.2.1.21). Catalysed by beta-glucosidase: bglX, CFBP1590__1731, CFBP1590__2370, CFBP1590__3220.
Linamarin => Acetone cyanohydrin. Linamarin + H2O <=> Acetone cyanohydrin + beta-D-Glucose (R10040, EC 3.2.1.21). Catalysed by beta-glucosidase: bglX, CFBP1590__1731, CFBP1590__2370, CFBP1590__3220.

The pathway described above: Cyanoamino acid metabolism - Pseudomonas viridiflava
KEGG pathway pvd00460
Class: Metabolism > Metabolism of other amino acids
